A KEGG organism pathway
Organism: Pseudodesulfovibrio mercurii (Prokaryotes > Bacteria > Thermodesulfobacteriota > Pseudodesulfovibrio)
Projected from a reference pathway through KEGG orthologs, so not all of it need apply to this organism.
Only part of this genome's gene assignments is listed here.

[Reaction sequence 1]
1) D-Fructose 6-phosphate <=> D-Mannose 6-phosphate. D-Mannose 6-phosphate <=> D-Fructose 6-phosphate (R00772, EC 5.3.1.8). Catalysed by mannose-1-phosphate guanylyltransferase / mannose-6-phosphate isomerase: DND132_0112.
2) D-Mannose 6-phosphate <=> D-Mannose 1-phosphate (R01818, EC 5.4.2.8). Catalysed by phosphomannomutase / phosphoglucomutase: DND132_1316.
3) D-Mannose 1-phosphate => GDP-mannose. GTP + D-Mannose 1-phosphate <=> Diphosphate + GDP-mannose (R00885, EC 2.7.7.13). Catalysed by mannose-1-phosphate guanylyltransferase / mannose-6-phosphate isomerase: DND132_0112.

[Further reactions]
- D-Fructose => D-Fructose 6-phosphate. ATP + D-Fructose <=> ADP + D-Fructose 6-phosphate (R00760, EC 2.7.1.4). Catalysed by fructokinase: DND132_1837.
- D-Fructose 6-phosphate => D-Fructose 1,6-bisphosphate. ATP + D-Fructose 6-phosphate <=> ADP + D-Fructose 1,6-bisphosphate (R00756, EC 2.7.1.11). Catalysed by 6-phosphofructokinase 1: DND132_2266, DND132_2630.
- D-Fructose 1,6-bisphosphate => D-Fructose 6-phosphate. D-Fructose 1,6-bisphosphate + H2O <=> D-Fructose 6-phosphate + Orthophosphate (R00762, EC 3.1.3.11). Catalysed by fructose-1,6-bisphosphatase II: DND132_2008; fructose-1,6-bisphosphatase I: DND132_0262.
- D-Fructose 1,6-bisphosphate <=> D-Glyceraldehyde 3-phosphate. D-Fructose 1,6-bisphosphate <=> Glycerone phosphate + D-Glyceraldehyde 3-phosphate (R01068, EC 4.1.2.13). Catalysed by fructose-bisphosphate aldolase, class II: DND132_1575; fructose-bisphosphate aldolase, class I: DND132_2151; fructose-bisphosphate aldolase / 2-amino-3,7-dideoxy-D-threo-hept-6-ulosonate synthase: DND132_0792, DND132_3203.
- D-Glyceraldehyde 3-phosphate <=> Glycerone phosphate (R01015, EC 5.3.1.1). Catalysed by triosephosphate isomerase (TIM): DND132_0449.
- D-Fructose 1-phosphate <=> Glycerone phosphate + D-Glyceraldehyde (R02568, EC 4.1.2.13). Catalysed by fructose-bisphosphate aldolase, class II: DND132_1575; fructose-bisphosphate aldolase, class I: DND132_2151; fructose-bisphosphate aldolase / 2-amino-3,7-dideoxy-D-threo-hept-6-ulosonate synthase: DND132_0792, DND132_3203.
- D-Mannose => D-Mannose 6-phosphate. Protein N(pi)-phospho-L-histidine + D-Mannose <=> Protein histidine + D-Mannose 6-phosphate (R02630, EC 2.7.1.191). Catalysed by mannose PTS system EIIA component: DND132_0537; mannose PTS system EIIC component: DND132_0535.
- D-Allose 6-phosphate <=> D-Allulose 6-phosphate (R09030, EC 5.3.1.6). Catalysed by ribose 5-phosphate isomerase B: DND132_2006.

The pathway described above: Fructose and mannose metabolism - Pseudodesulfovibrio mercurii
KEGG pathway ddn00051
Class: Metabolism > Carbohydrate metabolism

[Modules complete in this genome]
- GDP-Man biosynthesis, Fru-6P => GDP-Man (M01000)
